Pentose and glucuronate interconversions - Agrobacterium tumefaciens H13-3
KEGG pathway agr00040
Organism: Agrobacterium tumefaciens H13-3 (Prokaryotes > Bacteria > Alphaproteobacteria > Agrobacterium)
Derived from the reference map by orthology, which does not show that the pathway is active here.
Class: Metabolism > Carbohydrate metabolism

Reactions:
- UDP-glucose <=> UDP-glucuronate. UDP-glucose + H2O + 2 NAD+ <=> UDP-glucuronate + 2 NADH + 2 H+ (R00286, EC 1.1.1.22). Catalysed by UDPglucose 6-dehydrogenase: AGROH133_13010.
- Xylitol <=> D-Xylulose. Xylitol + NAD+ <=> D-Xylulose + NADH + H+ (R01896, EC 1.1.1.9). Catalysed by D-xylulose reductase: AGROH133_13378, AGROH133_15260.
- D-Xylulose <=> D-Xylulose 5-phosphate. ATP + D-Xylulose <=> ADP + D-Xylulose 5-phosphate (R01639, EC 2.7.1.17). Catalysed by xylulokinase: AGROH133_13768.
- D-Glucose 1-phosphate => UDP-glucose. UTP + D-Glucose 1-phosphate <=> Diphosphate + UDP-glucose (R00289, EC 2.7.7.9). Catalysed by UTP--glucose-1-phosphate uridylyltransferase: AGROH133_12156, AGROH133_12811.
- D-Fructuronate <=> D-Mannonate. D-Mannonate + NAD+ <=> D-Fructuronate + NADH + H+ (R02454, EC 1.1.1.57). Catalysed by fructuronate reductase: AGROH133_13361.
- D-Mannonate <=> 2-Dehydro-3-deoxy-D-gluconate. D-Mannonate <=> 2-Dehydro-3-deoxy-D-gluconate + H2O (R05606, EC 4.2.1.8). Catalysed by mannonate dehydratase: AGROH133_09775, AGROH133_11000, AGROH133_13362.
- D-Tagaturonate => D-Altronate. D-Altronate + NAD+ <=> D-Tagaturonate + NADH + H+ (R02555, EC 1.1.1.58). Catalysed by tagaturonate reductase: uxaB (AGROH133_09270).
- 3-Dehydro-L-gulonate => 3-Dehydro-L-gulonate 6-phosphate. 3-Dehydro-L-gulonate + ATP <=> 3-Dehydro-L-gulonate 6-phosphate + ADP (R07127, EC 2.7.1.53). Catalysed by L-xylulokinase: AGROH133_12362.
- L-Xylulose <=> L-Xylulose 5-phosphate. ATP + L-Xylulose <=> ADP + L-Xylulose 5-phosphate (R01901, EC 2.7.1.53). Catalysed by L-xylulokinase: AGROH133_12362.
- L-Xylulose <=> L-Lyxose (R01906, EC 5.3.1.-). Catalysed by L-rhamnose isomerase / sugar isomerase: AGROH133_11620.
- D-Xylonate <=> 2-Dehydro-3-deoxy-D-xylonate. D-Xylonate <=> 2-Dehydro-3-deoxy-D-xylonate + H2O (R02429, EC 4.2.1.82). Catalysed by xylonate dehydratase: ilvD (AGROH133_09126), AGROH133_10887.
- 2,5-Dioxopentanoate => 2-Oxoglutarate. 2,5-Dioxopentanoate + NADP+ + H2O <=> 2-Oxoglutarate + NADPH + H+ (R00264, EC 1.2.1.26). Catalysed by 2,5-dioxopentanoate dehydrogenase: AGROH133_11005.
- D-Xylose <=> D-Xylulose (R01432, EC 5.3.1.5). Catalysed by xylose isomerase: AGROH133_13769.
- 5-Dehydro-4-deoxy-D-glucuronate <=> (4S)-4,6-Dihydroxy-2,5-dioxohexanoate (R04383, EC 5.3.1.17). Catalysed by 4-deoxy-L-threo-5-hexosulose-uronate ketol-isomerase: AGROH133_10635.
- 4-Deoxy-L-threo-hex-4-enopyranuronate <=> 5-Dehydro-4-deoxy-D-glucuronate (R13196, EC 4.2.99.25). Catalysed by unsaturated pyranuronate lyase: AGROH133_10638.
- 2-Dehydro-3-deoxy-D-gluconate <=> (4S)-4,6-Dihydroxy-2,5-dioxohexanoate. 2-Dehydro-3-deoxy-D-gluconate + NAD+ <=> (4S)-4,6-Dihydroxy-2,5-dioxohexanoate + NADH + H+ (R01542, EC 1.1.1.127). Catalysed by 2-dehydro-3-deoxy-D-gluconate 5-dehydrogenase: AGROH133_10634.
- D-Ribulose 5-phosphate <=> D-Xylulose 5-phosphate (R01529, EC 5.1.3.1). Catalysed by ribulose-phosphate 3-epimerase: rpe (AGROH133_06929).
- D-Ribulose <=> D-Ribulose 5-phosphate. ATP + D-Ribulose <=> ADP + D-Ribulose 5-phosphate (R01526, EC 2.7.1.47). Catalysed by D-ribulokinase: AGROH133_13394, AGROH133_13679.
- Ribitol <=> D-Ribulose. Ribitol + NAD+ <=> D-Ribulose + NADH + H+ (R01895, EC 1.1.1.56). Catalysed by ribitol 2-dehydrogenase: AGROH133_13393.
